Lipid metabolism > fatty acid biosynthesis > plastidial fatty acid synthase (ptFAS) system > termination of fatty acid chains > palmitoyl-ACP thioesterase (FATB)
Brassica rapa, MapMan bin assignment (PLAZA 5.0)

Identifier: 5.1.4.7.2
Parent bin: Lipid metabolism > fatty acid biosynthesis > plastidial fatty acid synthase (ptFAS) system > termination of fatty acid chains

Genes assigned to this bin (3):
- BraA06t23758Z
- BraA09t41930Z
- BraA08t35419Z
